Prephenate biosynthesis in Fomitopsis schrenkii

Class: Metabolic intermediate biosynthesis. Proteins placed by automatic annotation (unreviewed entries).

Sub-pathway: prephenate from chorismate
Step 1 of 1: chorismate mutase (EC 5.4.99.5). Genes: FOMPIDRAFT_1045344 (S8EMA0)
  chorismate = prephenate [RHEA:13897]
